One subsystem of AGORA2 Clostridium symbiosum ATCC 14940, a genome-scale metabolic model of Clostridium symbiosum ATCC 14940, version 2.01: 8 reactions and 10 genes.

1. N-acetylglutamate synthase, EC 2.3.1.1
   Acetyl-CoA + L-glutamate => N-acetyl-L-glutamate(2-) + CoA + H+  (cytosol)
   Genes: g.215864.CDS.1812
   MetaNetX MNXR30582

2. Acetylornithine deacetylase, reversible, EC 3.5.1.14, 3.5.1.16
   N(2)-acetyl-L-ornithine + H2O <=> Acetate + Ornithine  (cytosol)
   Genes: g.215864.CDS.1418 or (g.215864.CDS.199 or g.215864.CDS.1732)
   MetaNetX MNXR30607

3. L Citrulline N5 carbamoyldihydrolase
   L-citrulline + H2O + 2 H+ <=> CO2 + Ammonium + Ornithine  (cytosol)
   Genes: g.215864.CDS.830
   MetaNetX MNXR93673

4. ornithine carbamoyltransferase, EC 2.1.3.3
   Carbamoyl phosphate + Ornithine <=> L-citrulline + H+ + phosphate  (cytosol)
   Genes: g.215864.CDS.1197
   MetaNetX MNXR51003

5. Ornithine Decarboxylase, EC 4.1.1.17
   H+ + Ornithine => CO2 + Putrescine  (cytosol)
   Genes: g.215864.CDS.1017 or g.215864.CDS.2082
   Rhea 22967; KEGG R00670; MetaNetX MNXR102209

6. Spermidine Synthase, EC 2.5.1.16
   S-Adenosylmethioninamine + Putrescine => 5-Methylthioadenosine + H+ + Spermidine  (cytosol)
   Genes: g.215864.CDS.878
   KEGG R01920; MetaNetX MNXR95860

7. N-acetyl-g-glutamyl-phosphate reductase, EC 1.2.1.38
   2-acetamido-5-oxopentanoate + NADP+ + phosphate <=> N-acetyl-L-gamma-glutamyl phosphate(3-) + H+ + NADPH  (cytosol)
   Genes: g.215864.CDS.1692
   MetaNetX MNXR571

8. L-Glutamate 5-Semialdehyde Dehydratase (Spontaneous)
   L-Glutamate 5-semialdehyde => 1-Pyrroline-5-carboxylate + H2O + H+  (cytosol)
   Rhea 28237; KEGG R03314; MetaNetX MNXR99897

Subsystem: Urea cycle